Peptidoglycan biosynthesis in Brevinema sp.
Subsystem of Brevinema_sp__NWS_MAG_00002__testmultiplegenomes_RAST_fbamodel_SEED_model (TheMEMOLab/SalmonMicrobialGenomeAtlas_SMGA), a genome-scale metabolic model of Brevinema sp.. It holds 6 reactions and 4 genes.
The model file names no subsystems; reactions are grouped by the subsystem or pathway that their identifiers have in BiGG, VMH, KEGG or MetaCyc, so a group may be only a fragment of its pathway.

reaction | equation | compartment | EC | gene rule | PMID
UDP-N-acetylmuramoyl-L-alanyl-D-glutamyl-L-lysine:alanyl-D-alanine | ATP + Ala-Ala + UDP-N-acetylmuramoyl-L-alanyl-gamma-D-glutamyl-L-lysine -> ADP + Phosphate + H+ + UDPMurAc(oyl-L-Ala-D-gamma-Glu-L-Lys-D-Ala-D-Ala) | cytosol_0 | 6.3.2.10 | Brevinema_sp._NWS_MAG_00002__testmultiplegenomes.RAST.CDS.827 | -
UDPMurAcoyl L Ala D gamma Glu L Lys D Ala D Ala undecaprenyl phosphate phospho N acetylmuramoyl pentapeptide transferase | Undecaprenylphosphate + UDPMurAc(oyl-L-Ala-D-gamma-Glu-L-Lys-D-Ala-D-Ala) <-> UMP + MurAc(oyl-L-Ala-D-gamma-Glu-L-Lys-D-Ala-D-Ala)-diphospho- undecaprenol | cytosol_0 | 2.7.8.13 | Brevinema_sp._NWS_MAG_00002__testmultiplegenomes.RAST.CDS.572 | -
UDP N acetylmuramoyl L alanyl gamma D glutamyl meso 2 6 diaminopimeloyl D alanyl D alanine undecaprenyl phosphate phospho N acetylmuramoyl pentapeptide transferase | Undecaprenylphosphate + UDP-N-acetylmuramoyl-L-alanyl-D-glutamyl-6-carboxy-L-lysyl-D-alanyl- D-alanine <-> UMP + Undecaprenyl-diphospho-N-acetylmuramoyl-L-alanyl-D-glutamyl-meso-2-6-diaminopimeloyl-D-alanyl-D-alanine | cytosol_0 | 2.7.8.13 | Brevinema_sp._NWS_MAG_00002__testmultiplegenomes.RAST.CDS.572 | -
UDP N acetyl D glucosamine undecaprenyl diphospho N acetylmuramoyl L alanyl gamma D glutamyl meso 2 6 diaminopimeloyl D alanyl D alanine 4 beta N acetylglucosaminlytransferase | UDP-N-acetylglucosamine + Undecaprenyl-diphospho-N-acetylmuramoyl-L-alanyl-D-glutamyl-meso-2-6-diaminopimeloyl-D-alanyl-D-alanine <-> UDP + Undecaprenyl-diphospho-N-acetylmuramoyl--N-acetylglucosamine-L-ala-D-glu-meso-2-6-diaminopimeloyl-D-ala-D-ala | cytosol_0 | 2.4.1.227 | Brevinema_sp._NWS_MAG_00002__testmultiplegenomes.RAST.CDS.618 | -
UDP N acetyl D glucosamine N acetyl alpha D muramyloyl L Ala gamma D Glu L Lys D Ala D Ala diphosphoundecaprenol 4 beta N acetylglucosaminlytransferase | UDP-N-acetylglucosamine + MurAc(oyl-L-Ala-D-gamma-Glu-L-Lys-D-Ala-D-Ala)-diphospho- undecaprenol <-> UDP + Undecaprenyl-diphospho-N-acetylmuramoyl-(N-acetylglucosamine)-L-alanyl-gamma-D-glutamyl-L-lysyl-D-alanyl-D-alanine | cytosol_0 | 2.4.1.227 | Brevinema_sp._NWS_MAG_00002__testmultiplegenomes.RAST.CDS.618 | -
Undecaprenyl-diphosphate phosphohydrolase | H2O + Bactoprenyl diphosphate -> Phosphate + 2 H+ + Undecaprenylphosphate | cytosol_0 | 3.6.1.27 | Brevinema_sp._NWS_MAG_00002__testmultiplegenomes.RAST.CDS.305 | -